Polyketide sugar unit biosynthesis - Candidatus Rhabdochlamydia oedothoracis
KEGG pathway rhaw00523
Organism: Candidatus Rhabdochlamydia oedothoracis (Prokaryotes > Bacteria > Chlamydiota > Rhabdochlamydia)
Projected from a reference pathway through KEGG orthologs, so not all of it need apply to this organism.
Class: Metabolism > Metabolism of terpenoids and polyketides

[dTDP-L-Rha biosynthesis, Glc-1P => dTDP-L-Rha (module M00793, complete in this genome)]
Step 1: D-Glucose 1-phosphate => dTDP-glucose. dTTP + D-Glucose 1-phosphate <=> Diphosphate + dTDP-glucose (R02328, EC 2.7.7.24). Catalysed by glucose-1-phosphate thymidylyltransferase: RHABOEDO_001311.
Step 2: dTDP-glucose => dTDP-4-oxo-6-deoxy-D-glucose. dTDP-glucose <=> dTDP-4-oxo-6-deoxy-D-glucose + H2O (R06513, EC 4.2.1.46). Catalysed by dTDP-glucose 4,6-dehydratase: RHABOEDO_000317.
Step 3: dTDP-4-oxo-6-deoxy-D-glucose <=> dTDP-4-dehydro-beta-L-rhamnose (R06514, EC 5.1.3.13). Catalysed by dTDP-4-dehydrorhamnose 3,5-epimerase: RHABOEDO_000315.
Step 4: dTDP-4-dehydro-beta-L-rhamnose => dTDP-L-rhamnose. dTDP-L-rhamnose + NADP+ <=> dTDP-4-dehydro-beta-L-rhamnose + NADPH + H+ (R02777, EC 1.1.1.133). Catalysed by dTDP-4-dehydrorhamnose reductase: RHABOEDO_000316.

[Modules complete in this genome]
  dTDP-L-Rha biosynthesis, Glc-1P => dTDP-L-Rha (M00793)
